Receptor: IL17RC
Organism: Equus caballus

Ligands in cell-cell communication lists:
- IL17A: listed by ConnectomeDB2025; inferred from the human pair; PMID 18684971
- IL17F: listed by ConnectomeDB2025; inferred from the human pair; PMID 18684971